Amino acid metabolism > degradation > proline
Zea mays, MapMan bin assignment (PLAZA 5.0)

Identifier: 4.2.3
Parent bin: Amino acid metabolism > degradation
Child terms with annotated genes: Amino acid metabolism > degradation > proline > proline dehydrogenase (2); Amino acid metabolism > degradation > proline > delta-1-pyrroline-5-carboxylate dehydrogenase (1)

Amino acid metabolism > degradation > proline > proline dehydrogenase (2):
- LOC100281186 (proline oxidase)
- LOC100281269 (proline oxidase)

Amino acid metabolism > degradation > proline > delta-1-pyrroline-5-carboxylate dehydrogenase (1):
LOC100193220
